Organism: Jiella pacifica. Proteins placed by automatic annotation (unreviewed entries).

Sub-pathway: 7,8-dihydroneopterin triphosphate from GTP
Step 1 of 1: GTP cyclohydrolase I (EC 3.5.4.16). Genes: folE (GTK09_02400, A0A6N9SW22)
  GTP + H2O = 7,8-dihydroneopterin 3'-triphosphate + formate + H(+) [RHEA:17473]

Pathway: 7,8-dihydroneopterin triphosphate biosynthesis (cofactor biosynthesis) in Jiella pacifica.
